Pathway: Tryptophan metabolism - Gordonia amicalis
KEGG pathway gami00380
Organism: Gordonia amicalis (Prokaryotes > Bacteria > Actinomycetota > Gordonia)
Projected from a reference pathway through KEGG orthologs, so not all of it need apply to this organism.
Class: Metabolism > Amino acid metabolism

## Reactions
- 3-Hydroxyanthranilate => Cinnavalininate. 2 3-Hydroxyanthranilate + 4 Oxygen <=> Cinnavalininate + 2 Superoxide + 2 Hydrogen peroxide + 2 H+ (R02670, EC 1.11.1.21, 1.11.1.6). Catalysed by catalase: IHQ52_05030; catalase-peroxidase: katG (IHQ52_00110), katG (IHQ52_13855).
- Indole-3-acetaldehyde => Indole-3-acetate. Indole-3-acetaldehyde + NAD+ + H2O <=> Indole-3-acetate + NADH + H+ (R02678, EC 1.2.1.3). Catalysed by aldehyde dehydrogenase (NAD+): IHQ52_00385, IHQ52_00735, IHQ52_07100, IHQ52_07810, IHQ52_10780, IHQ52_14935, IHQ52_22340.
- (Indol-3-yl)acetamide => Indole-3-acetate. (Indol-3-yl)acetamide + H2O <=> Indole-3-acetate + Ammonia (R03096, EC 3.5.1.4). Catalysed by amidase: IHQ52_05215, IHQ52_05900.
- 3-Hydroxykynurenamine => 4,8-Dihydroxyquinoline. 3-Hydroxykynurenamine + Oxygen <=> 4,8-Dihydroxyquinoline + Ammonia + Hydrogen peroxide (R04907, EC 1.4.3.4). Catalysed by monoamine oxidase: IHQ52_12630.
- 2-Oxoadipate => Glutaryl-CoA. 2-Oxoadipate + CoA + NAD+ <=> Glutaryl-CoA + CO2 + NADH + H+ (R01933, EC 1.2.1.-). Catalysed by dihydrolipoyl dehydrogenase: lpdA (IHQ52_06070).
- Glutaryl-CoA => Crotonoyl-CoA. Glutaryl-CoA + Electron-transferring flavoprotein <=> Crotonoyl-CoA + Reduced electron-transferring flavoprotein + CO2 (R02488, EC 1.3.8.6). Catalysed by glutaryl-CoA dehydrogenase: IHQ52_00625.
- Crotonoyl-CoA => (S)-3-Hydroxybutanoyl-CoA. (S)-3-Hydroxybutanoyl-CoA <=> Crotonoyl-CoA + H2O (R03026, EC 4.2.1.17). Catalysed by enoyl-CoA hydratase: IHQ52_00480, IHQ52_06755, IHQ52_19820; 3-hydroxyacyl-CoA dehydrogenase / enoyl-CoA hydratase / 3-hydroxybutyryl-CoA epimerase: IHQ52_01820.
- (S)-3-Hydroxybutanoyl-CoA => Acetoacetyl-CoA. (S)-3-Hydroxybutanoyl-CoA + NAD+ <=> Acetoacetyl-CoA + NADH + H+ (R01975, EC 1.1.1.35). Catalysed by 3-hydroxyacyl-CoA dehydrogenase / enoyl-CoA hydratase / 3-hydroxybutyryl-CoA epimerase: IHQ52_01820.
- Acetoacetyl-CoA => Acetyl-CoA. 2 Acetyl-CoA <=> CoA + Acetoacetyl-CoA (R00238, EC 2.3.1.9). Catalysed by acetyl-CoA C-acetyltransferase: IHQ52_00470, IHQ52_00670, IHQ52_01555, IHQ52_01825, IHQ52_10330, IHQ52_10845, IHQ52_12405, IHQ52_20190, IHQ52_22860.
- 5-Hydroxykynurenamine => 4,6-Dihydroxyquinoline. 5-Hydroxykynurenamine + H2O + Oxygen <=> 4,6-Dihydroxyquinoline + Ammonia + Hydrogen peroxide + H2O (R04908, EC 1.4.3.4). Catalysed by monoamine oxidase: IHQ52_12630.
- Serotonin => 5-Hydroxyindoleacetaldehyde. Serotonin + H2O + Oxygen <=> 5-Hydroxyindoleacetaldehyde + Ammonia + Hydrogen peroxide (R02908, EC 1.4.3.4). Catalysed by monoamine oxidase: IHQ52_12630.
- 5-Hydroxyindoleacetaldehyde => 5-Hydroxyindoleacetate. 5-Hydroxyindoleacetaldehyde + NAD+ + H2O <=> 5-Hydroxyindoleacetate + H+ + NADH (R04903, EC 1.2.1.3). Catalysed by aldehyde dehydrogenase (NAD+): IHQ52_00385, IHQ52_00735, IHQ52_07100, IHQ52_07810, IHQ52_10780, IHQ52_14935, IHQ52_22340.
- Tryptamine => Indole-3-acetaldehyde. Tryptamine + H2O + Oxygen <=> Indole-3-acetaldehyde + Ammonia + Hydrogen peroxide (R02173, EC 1.4.3.4). Catalysed by monoamine oxidase: IHQ52_12630.
